Organism: Volvox carteri
Source: VcarteriCyc enzyme list, placed on PMN pathways by enzyme name (computationally predicted pathway/genome database)

Reaction steps:
1. a tRNAglu + L-glutamate + ATP => an L-glutamyl-[tRNAGlu] + diphosphate + AMP (EC 6.1.1.17)
   no enzyme is linked to this step in the database
2. an L-glutamyl-[tRNAGlu] + NADPH + H+ => (S)-4-amino-5-oxopentanoate + NADP+ + a tRNAglu (EC 1.2.1.70)
   enzyme: glutamyl-tRNA reductase, encoded by Vocar.0067s0036
3. (S)-4-amino-5-oxopentanoate => 5-aminolevulinate (EC 5.4.3.8)
   enzyme: glutamate-1-semialdehyde aminotransferase, encoded by Vocar.0019s0198
4. 2 5-aminolevulinate => H+ + 2 H2O + porphobilinogen (EC 4.2.1.24)
   enzyme: porphobilinogen synthase, encoded by Vocar.0001s1205
5. 4 porphobilinogen + H2O => preuroporphyrinogen + 4 ammonium (EC 2.5.1.61)
   enzyme: hydroxymethylbilane synthase, encoded by Vocar.0009s0001, Vocar.0041s0034, Vocar.0384s0001
6. preuroporphyrinogen => uroporphyrinogen-III + H2O (EC 4.2.1.75)
   enzyme: uroporphyrinogen-III synthase, encoded by Vocar.0036s0010
7. uroporphyrinogen-III + 4 H+ => coproporphyrinogen III + 4 CO2 (EC 4.1.1.37)
   enzyme: uroporphyrinogen decarboxylase, encoded by Vocar.0012s0224, Vocar.0001s1599, Vocar.0056s0027
8. coproporphyrinogen III + dioxygen + 2 H+ => protoporphyrinogen IX + 2 CO2 + 2 H2O (EC 1.3.3.3)
   enzyme: coproporphyrinogen III oxidase, encoded by Vocar.0001s1192, Vocar.0028s0183
9. protoporphyrinogen IX + 3 dioxygen => protoporphyrin IX + 3 hydrogen peroxide (EC 1.3.3.4)
   enzyme: protoporphyrinogen oxidase, encoded by Vocar.0008s0226
10. protoporphyrin IX + Fe2+ => protoheme + 2 H+ (EC 4.98.1.1; location: periplasm (sensu Gram-negative Bacteria), cytosol)
   enzyme: ferrochelatase, encoded by Vocar.0005s0024

Genes (14): Vocar.0067s0036, Vocar.0019s0198, Vocar.0001s1205, Vocar.0009s0001, Vocar.0041s0034, Vocar.0384s0001, Vocar.0036s0010, Vocar.0012s0224, Vocar.0001s1599, Vocar.0056s0027, Vocar.0001s1192, Vocar.0028s0183, Vocar.0008s0226, Vocar.0005s0024

Pathway name: superpathay of heme b biosynthesis from glutamate

Identifier: PWY-5918
Pathway class: Heme b Biosynthesis
Sub-pathways: heme b biosynthesis I (aerobic); tetrapyrrole biosynthesis I (from glutamate)
Linked pathways: L-glutamate -> L-glutamate Biosynthesis
Evidence in the reference record: computational

Summary (from the reference record of this pathway):
Heme (protoheme, heme b) is an iron-containing prosthetic group found in many essential proteins including cytochromes and heme-containing globins. In addition to its role in oxidative metabolism, heme also functions as a regulatory molecule in transcription, translation, protein targeting, protein stability, and cellular differentiation. Heme is a porphyrin member of the cyclic tetrapyrroles. Even though it is biosynthesized as protoheme, different derivatives of protoheme can be formed that differ in modifications to the porphyrin ring, including how it is bound to the protein, such as heme o, heme a, heme c, and heme d. The protoheme biosynthetic pathway shown here is found in some bacteria (including Escherichia coli), archaea, and plants. In these organisms the tetrapyrrole biosynthesis pathway starts with glutamate (see above and tetrapyrrole biosynthesis I (from glutamate)). In many other organisms, including animals, fungi, apicomplexan protozoa (such as the malaria parasite Plasmodium falciparum [PMID 15144063]), and members of the α-proteobacteria, the tetrapyrrole biosynthesis pathway starts with glycine and succinyl-CoA. Both the glycine and glutamate pathways are present in the chloroplast-containing Euglena gracilis (reviewed in [PMID 13680202, 15576047, 12051904, 16093570]).
